Protein biosynthesis > ribosome biogenesis > large ribosomal subunit (LSU) > LSU processome > pre-60S ribosomal subunit nuclear assembly > assembly factor (SSF1)
Digitaria exilis, MapMan bin assignment (PLAZA 5.0)

Identifier: 17.1.2.2.1.1
Parent bin: Protein biosynthesis > ribosome biogenesis > large ribosomal subunit (LSU) > LSU processome > pre-60S ribosomal subunit nuclear assembly

Genes assigned to this bin (4):
Dexi9B01G0034900, Dexi9A01G0036170, Dexi7B01G0013830, Dexi7A01G0013030
